Organism: Zea mays
Source: MapMan bin assignment (MapMan store resource 537)

Subgroup 2 (1):
LOC100381523

Subgroup 3 (2):
- LOC103633484 (DExH-box ATP-dependent RNA helicase DExH12)
- LOC103639442 (DExH-box ATP-dependent RNA helicase DExH14)

Subgroup 4 (1):
- Zm00001d049980

Subgroup 5 (1):
- LOC103647704 (pre-mRNA-splicing factor ATP-dependent RNA helicase DEAH7)

Subgroup 6 (1):
- LOC100281385 (ATP-dependent RNA helicase DHX8)

MapMan bin: RNA processing > pre-RNA splicing > spliceosome assembly and disassembly > RNA helicase activities
Identifier: 16.1.5.1
Parent bin: RNA processing > pre-RNA splicing > spliceosome assembly and disassembly
Child terms with annotated genes: RNA processing > pre-RNA splicing > spliceosome assembly and disassembly > RNA helicase activities > RNA helicase (Prp5) (1); RNA processing > pre-RNA splicing > spliceosome assembly and disassembly > RNA helicase activities > RNA helicase (Brr2) (2); RNA processing > pre-RNA splicing > spliceosome assembly and disassembly > RNA helicase activities > RNA helicase (Prp2) (1); RNA processing > pre-RNA splicing > spliceosome assembly and disassembly > RNA helicase activities > RNA helicase (Prp16) (1); RNA processing > pre-RNA splicing > spliceosome assembly and disassembly > RNA helicase activities > RNA helicase (Prp22) (1)
